Organism: Equus caballus

Ligands in cell-cell communication lists:
1. UMOD: listed by ConnectomeDB2025; inferred from the human pair; PMID 30139743

Receptor: TRPM6